Tetrahydrofolate biosynthesis in Dyella japonica A8

Class: Cofactor biosynthesis. Proteins placed by automatic annotation (unreviewed entries).

Sub-pathway: 2-amino-4-hydroxy-6-hydroxymethyl-7,8-dihydropteridine diphosphate from 7,8-dihydroneopterin triphosphate
Step 3 of 4: dihydroneopterin aldolase (EC 4.1.2.25); 7,8-dihydroneopterin epimerase (EC 5.1.99.8). Genes: HY57_05145 (A0A075JYL8)
  7,8-dihydroneopterin = 6-hydroxymethyl-7,8-dihydropterin + glycolaldehyde [RHEA:10540]
  7,8-dihydroneopterin = 7,8-dihydromonapterin [RHEA:45328]

Sub-pathway: 7,8-dihydrofolate from 2-amino-4-hydroxy-6-hydroxymethyl-7,8-dihydropteridine diphosphate and 4-aminobenzoate
Step 1 of 2: dihydropteroate synthase (EC 2.5.1.15). Genes: HY57_11905 (A0A075K252)
  (7,8-dihydropterin-6-yl)methyl diphosphate + 4-aminobenzoate = 7,8-dihydropteroate + diphosphate [RHEA:19949]
Step 2 of 2: tetrahydrofolate synthase (EC 6.3.2.17); dihydrofolate synthase (EC 6.3.2.12). Genes: HY57_15150 (A0A075K339)
  (6S)-5,6,7,8-tetrahydrofolyl-(gamma-L-Glu)(n) + L-glutamate + ATP = (6S)-5,6,7,8-tetrahydrofolyl-(gamma-L-Glu)(n+1) + ADP + phosphate + H(+) [RHEA:10580]
  7,8-dihydropteroate + L-glutamate + ATP = 7,8-dihydrofolate + ADP + phosphate + H(+) [RHEA:23584]
  10-formyltetrahydrofolyl-(gamma-L-Glu)(n) + L-glutamate + ATP = 10-formyltetrahydrofolyl-(gamma-L-Glu)(n+1) + ADP + phosphate + H(+) [RHEA:51904]
  (6R)-5,10-methylenetetrahydrofolyl-(gamma-L-Glu)(n) + L-glutamate + ATP = (6R)-5,10-methylenetetrahydrofolyl-(gamma-L-Glu)(n+1) + ADP + phosphate + H(+) [RHEA:51912]

Sub-pathway: 5,6,7,8-tetrahydrofolate from 7,8-dihydrofolate
Step 1 of 1: dihydrofolate reductase (EC 1.5.1.3). Genes: HY57_08130 (A0A075K0D4)
  (6S)-5,6,7,8-tetrahydrofolate + NADP(+) = 7,8-dihydrofolate + NADPH + H(+) [RHEA:15009]

Not placed at a step:
Other members. Genes: HY57_05150 (A0A075JX60), HY57_17575 (A0A075K9P3)
